Organism: Ancrocorticia populi. Proteins placed by automatic annotation (unreviewed entries).

Member: phosphatidylglycerol--prolipoprotein diacylglyceryl transferase (EC 2.5.1.145). Genes: lgt (DD236_05370, A0A2V1K5X7)
  L-cysteinyl-[prolipoprotein] + a 1,2-diacyl-sn-glycero-3-phospho-(1'-sn-glycerol) = an S-1,2-diacyl-sn-glyceryl-L-cysteinyl-[prolipoprotein] + sn-glycerol 1-phosphate + H(+) [RHEA:56712]

Pathway: lipoprotein biosynthesis (diacylglyceryl transfer) (protein modification) in Ancrocorticia populi.
